Organism: Streptococcus intermedius B196. Proteins placed by automatic annotation (unreviewed entries).

Sub-pathway: L-homoserine from L-aspartate
Step 1 of 3: aspartate kinase (EC 2.7.2.4). Genes: lysC (SIR_1444, T1ZG25)
  L-aspartate + ATP = 4-phospho-L-aspartate + ADP [RHEA:23776]
Step 2 of 3: aspartate-semialdehyde dehydrogenase (EC 1.2.1.11). Genes: asd (SIR_0643, T1ZDR9)
  L-aspartate 4-semialdehyde + phosphate + NADP(+) = 4-phospho-L-aspartate + NADPH + H(+) [RHEA:24284]
Step 3 of 3: homoserine dehydrogenase (EC 1.1.1.3). Genes: hom (SIR_0675, T1ZF25)
  L-homoserine + NADP(+) = L-aspartate 4-semialdehyde + NADPH + H(+) [RHEA:15761]

Sub-pathway: L-methionine from L-homocysteine (MetE route)
Step 1 of 1: 5-methyltetrahydropteroyltriglutamate--homocysteine S-methyltransferase (EC 2.1.1.14). Genes: metE (SIR_0296, T1ZCS4)
  5-methyltetrahydropteroyltri-L-glutamate + L-homocysteine = tetrahydropteroyltri-L-glutamate + L-methionine [RHEA:21196]

Pathway: L-methionine biosynthesis via de novo pathway (amino-acid biosynthesis) in Streptococcus intermedius B196.
